KBase model GCF_000092305.1: Amino sugar and nucleotide sugar metabolism
Organism: Methanocaldococcus infernus ME
8 reactions and 4 genes.
The model file names no subsystems; reactions are grouped by the subsystem or pathway that their identifiers have in BiGG, VMH, KEGG or MetaCyc, so a group may be only a fragment of its pathway.

- Acetyl-CoA + D-Glucosamine1-phosphate => CoA + H+ + N-Acetyl-D-glucosamine1-phosphate in the cytosol. Acetyl-CoA:D-glucosamine-1-phosphate N-acetyltransferase (EC 2.3.1.157), encoded by glmU.
- UTP + N-Acetyl-D-glucosamine1-phosphate <=> PPi + UDP-N-acetylglucosamine in the cytosol. UTP:N-acetyl-alpha-D-glucosamine-1-phosphate uridylyltransferase (EC 2.7.7.23), encoded by glmU.
- H2O + UDP-N-acetylglucosamine => UDP + N-Acetyl-D-mannosamine in the cytosol. UDP-N-acetyl-D-glucosamine 2-epimerase (EC 3.2.1.183, 5.1.3.14), encoded by wecB.
- UDP-N-acetylglucosamine <=> UDP-N-acetyl-D-galactosamine in the cytosol. UDP-N-acetyl-D-glucosamine 4-epimerase (EC 5.1.3.2, 5.1.3.7), encoded by METIN_RS00630.
- UDP-N-acetylglucosamine <=> UDP-N-acetyl-D-mannosamine in the cytosol. UDP-N-acetyl-D-glucosamine 2-epimerase (EC 5.1.3.14), encoded by wecB.
- UDP-N-acetylglucosamine + Phosphoenolpyruvate => Phosphate + UDP-N-acetylglucosamine enolpyruvate in the cytosol. Phosphoenolpyruvate:UDP-N-acetyl-D-glucosamine 1-carboxyvinyl-transferase (EC 2.5.1.7), no gene assigned.
- NADPH + H+ + UDP-N-acetylglucosamine enolpyruvate => NADP + UDP-MurNAc in the cytosol. UDP-N-acetylmuramate:NADP+ oxidoreductase (EC 1.1.1.158, 1.3.1.98), no gene assigned.
- D-Glucosamine1-phosphate <=> D-Glucosamine phosphate in the cytosol. D-Glucosamine 1-phosphate 1,6-phosphomutase (EC 5.4.2.10), encoded by glmM.